Organism: Galdieria sulphuraria
Source: MapMan bin assignment (Mercator4 X4, Ensembl Plants 39)

Genes assigned to this bin (1):
- Gasu_28220 (Ca2+:H+ antiporter, CaCA family)

MapMan bin: Solute transport > carrier-mediated transport > CDF superfamily > CaCA family > cation antiporter (CAX-type)
Identifier: 24.2.9.1.1
Parent bin: Solute transport > carrier-mediated transport > CDF superfamily > CaCA family
